Carbohydrate-active enzymes of one genome, by CAZy family (locus or protein name [GenBank protein]).
Glycoside Hydrolases (GH) in 21 proteins; GlycosylTransferases (GT) in 46 proteins; Polysaccharide Lyases (PL) in 1 proteins; Carbohydrate Esterases (CE) in 3 proteins; Carbohydrate-Binding Modules (CBM) in 2 proteins

GH3
  RPE78_01150 [WRY33927.1]
GH13
  RPE78_05845 [WRY34807.1]
  RPE78_12005 [WRY33393.1]
GH15
  RPE78_04375 [WRY34533.1]
GH19
  RPE78_09690 [WRY32969.1]
  RPE78_12375 [WRY33463.1]
GH23
  RPE78_08405 [WRY32736.1]
  RPE78_14440 [WRY35448.1]
  RPE78_18420 [WRY36039.1]
  RPE78_18395 [WRY36055.1]
  RPE78_12710 [WRY33528.1]
  RPE78_04685 [WRY34594.1]
  RPE78_03930 [WRY35000.1]
GH24
  RPE78_09180 [WRY32879.1]
GH25
  RPE78_08710 [WRY32791.1]
GH103
  RPE78_05120 [WRY34672.1]
  RPE78_06485 [WRY34925.1]
GH108
  RPE78_04920 [WRY34639.1]
GH186
  RPE78_10460 [WRY33112.1]
  RPE78_04730 [WRY34603.1]
GHnc
  RPE78_05220 [WRY34691.1]
GT2
  RPE78_04740 (MdoH) [WRY34605.1]
  RPE78_16435 [WRY35809.1]
  RPE78_02950 [WRY34264.1]
  RPE78_03420 [WRY34349.1]
  RPE78_17235 [WRY35600.1]
  RPE78_15795 [WRY35300.1]
  RPE78_16430 [WRY35808.1]
  RPE78_12910 [WRY33564.1]
  RPE78_10375 [WRY33096.1]
  RPE78_16340 [WRY35790.1]
GT2+GT4
  RPE78_09715 [WRY35046.1]
GT2+GTnc
  RPE78_14650 [WRY35489.1]
GT4
  RPE78_07945 [WRY32649.1]
  RPE78_17230 [WRY35599.1]
  RPE78_15385 [WRY35221.1]
  RPE78_15380 [WRY35220.1]
  RPE78_16445 [WRY35811.1]
  RPE78_16580 [WRY35837.1]
  RPE78_04320 [WRY35002.1]
  RPE78_16365 [WRY35795.1]
GT8
  RPE78_06855 [WRY32443.1]
GT14
  RPE78_07780 [WRY32618.1]
  RPE78_08390 [WRY35029.1]
GT19
  RPE78_13120 (LpxB) [WRY33601.1]
GT20
  RPE78_15885 [WRY35713.1]
  RPE78_06205 [WRY34875.1]
GT21
  RPE78_02960 [WRY34266.1]
GT26
  RPE78_16350 [WRY35792.1]
GT28
  RPE78_01665 [WRY34026.1]
GT30
  RPE78_06440 [WRY34916.1]
  RPE78_03820 [WRY34427.1]
GT32
  RPE78_00375 [WRY33784.1]
  RPE78_00380 [WRY33785.1]
GT51
  RPE78_00660 [WRY33839.1]
  RPE78_05805 (MtgA) [WRY34801.1]
  RPE78_05105 [WRY34669.1]
GT70
  RPE78_15395 [WRY35223.1]
GT81
  RPE78_05850 [WRY34808.1]
GT107+GT107
  RPE78_02445 [WRY34172.1]
GT119
  RPE78_03135 (RodA) [WRY34296.1]
  RPE78_01670 (FtsW) [WRY34027.1]
GTnc
  RPE78_00385 [WRY33786.1]
  RPE78_15810 [WRY35303.1]
  RPE78_00390 [WRY33787.1]
PL5
  RPE78_12860 [WRY33554.1]
CE4
  RPE78_00995 (PuuE) [WRY33901.1]
CE9
  RPE78_15535 [WRY35249.1]
CE11
  RPE78_01625 (LpxC) [WRY34018.1]
CBM50
  RPE78_10615 [WRY33143.1]
  RPE78_11010 [WRY35052.1]

The entry described above is Thioclava litoralis FTW29.